A KEGG organism pathway
Organism: Streptomyces noursei ZPM (Prokaryotes > Bacteria > Actinomycetota > Streptomyces)
Projected from a reference pathway through KEGG orthologs, so not all of it need apply to this organism.

[Reaction sequence 1 (genes listed for only part of it)]
Step 1: D-Glucose 1-phosphate => ADP-glucose. Reaction R00948. No gene is listed for this step.
Step 2: ADP-glucose => Amylose. Reaction R02421. No gene is listed for this step.
Step 3: Amylose <=> Starch (R02110, EC 2.4.1.18). Catalysed by 1,4-alpha-glucan branching enzyme: SAZ_29410.
Step 4: Starch => Maltodextrin. Starch + n H2O <=> (n+1) Maltodextrin (R11261, EC 3.2.1.68). Catalysed by isoamylase: SAZ_29450, SAZ_31485.
Step 5: Maltodextrin <=> 1-alpha-D-[(1->4)-alpha-D-Glucosyl](n-1)-alpha-D-glucopyranoside (R01824, EC 5.4.99.15). Catalysed by (1->4)-alpha-D-glucan 1-alpha-D-glucosylmutase: SAZ_31475.
Step 6: 1-alpha-D-[(1->4)-alpha-D-Glucosyl](n-1)-alpha-D-glucopyranoside => alpha,alpha-Trehalose. 1-alpha-D-[(1->4)-alpha-D-Glucosyl](n-1)-alpha-D-glucopyranoside + H2O <=> alpha,alpha-Trehalose + Maltodextrin (R11256, EC 3.2.1.141). Catalysed by maltooligosyltrehalose trehalohydrolase: SAZ_31460.

[Further reactions]
- D-Glucose 1-phosphate => UDP-glucose. UTP + D-Glucose 1-phosphate <=> Diphosphate + UDP-glucose (R00289, EC 2.7.7.9). Catalysed by UTP--glucose-1-phosphate uridylyltransferase: SAZ_19320.
- Starch => D-Glucose 1-phosphate. Starch + Orthophosphate <=> Amylose + D-Glucose 1-phosphate (R02111, EC 2.4.1.1). Catalysed by 4-alpha-glucanotransferase: SAZ_16900; pullulanase: SAZ_14825.
- D-Glucose 1-phosphate => CDP-glucose. CTP + D-Glucose 1-phosphate <=> Diphosphate + CDP-glucose (R00956, EC 2.7.7.33). Catalysed by glucose-1-phosphate cytidylyltransferase: SAZ_06155.
- D-Glucose => D-Glucose 6-phosphate. ATP + D-Glucose <=> ADP + D-Glucose 6-phosphate (R00299, EC 2.7.1.2). Catalysed by glucokinase: SAZ_09700, SAZ_14375, SAZ_25565, SAZ_32310.
- D-Glucose 6-phosphate <=> D-Fructose 6-phosphate (R00771, EC 5.3.1.9). Catalysed by glucose-6-phosphate isomerase: pgi (SAZ_13415).
- UDP-glucose + D-Glucose 6-phosphate => alpha,alpha'-Trehalose 6-phosphate. UDP-glucose + alpha-D-Glucose 6-phosphate <=> UDP + alpha,alpha'-Trehalose 6-phosphate (R02737, EC 2.4.1.15). Catalysed by trehalose 6-phosphate synthase: SAZ_25595.
- alpha,alpha'-Trehalose 6-phosphate => alpha,alpha-Trehalose. alpha,alpha'-Trehalose 6-phosphate + H2O <=> alpha,alpha-Trehalose + Orthophosphate (R02778, EC 3.1.3.12). Catalysed by trehalose 6-phosphate phosphatase: SAZ_25580.
- alpha,alpha-Trehalose => alpha,alpha'-Trehalose 6-phosphate. alpha,alpha-Trehalose + Protein N(pi)-phospho-L-histidine <=> alpha,alpha'-Trehalose 6-phosphate + Protein histidine (R02780, EC 2.7.1.201). Catalysed by sugar PTS system EIIA component: SAZ_08920.
- alpha-Maltose 1-phosphate => Amylose. alpha-Maltose 1-phosphate + Amylose(n) <=> Orthophosphate + Amylose(n+2) (R09994, EC 2.4.99.16). Catalysed by starch synthase (maltosyl-transferring): SAZ_29425.
- Cellobiose => D-Glucose. Cellobiose + H2O <=> 2 D-Glucose (R00306, EC 3.2.1.21). Catalysed by beta-glucosidase: SAZ_15810, SAZ_36290; beta-glucosidase: SAZ_16355.
- 6-Phospho-beta-D-glucosyl-(1,4)-D-glucose => D-Glucose 6-phosphate + D-Glucose. 6-Phospho-beta-D-glucosyl-(1,4)-D-glucose + H2O <=> D-Glucose + D-Glucose 6-phosphate (R00839, EC 3.2.1.86). Catalysed by 6-phospho-beta-glucosidase: SAZ_16390, SAZ_16950.
- Cellulose => Cellodextrin. Cellulose + H2O <=> Cellulose + Cellodextrin (R11307, EC 3.2.1.4). Catalysed by endoglucanase: SAZ_04175.
- Cellodextrin => Cellobiose + D-Glucose. Cellodextrin + (n-2) H2O <=> (n-2) D-Glucose + Cellobiose (R02887, EC 3.2.1.21). Catalysed by beta-glucosidase: SAZ_15810, SAZ_36290; beta-glucosidase: SAZ_16355.
- Cellodextrin <=> Cellobiose (R11308, EC 3.2.1.4). Catalysed by endoglucanase: SAZ_04175.
- Starch <=> Dextrin + Maltose (R02112, EC 3.2.1.1). Catalysed by alpha-amylase: SAZ_36050; maltose alpha-D-glucosyltransferase / alpha-amylase: SAZ_29420.
- Maltose => D-Glucose. Maltose + H2O <=> 2 D-Glucose (R00028, EC 3.2.1.20). Catalysed by alpha-glucosidase: SAZ_08940, SAZ_14835, SAZ_14855, SAZ_33530, SAZ_36415.
- Maltose <=> alpha,alpha-Trehalose (R01557, EC 5.4.99.16). Catalysed by maltose alpha-D-glucosyltransferase / alpha-amylase: SAZ_29420.
- Maltose => Maltose 6'-phosphate. Protein N(pi)-phospho-L-histidine + Maltose <=> Protein histidine + Maltose 6'-phosphate (R04111, EC 2.7.1.208). Catalysed by sugar PTS system EIIA component: SAZ_08920.
- Maltose => D-Glucose + Amylose. Amylose + n D-Glucose <=> n Maltose (R05196, EC 2.4.1.25). Catalysed by 4-alpha-glucanotransferase: SAZ_16900.
- Maltose => alpha-Maltose 1-phosphate. ATP + Maltose <=> ADP + alpha-Maltose 1-phosphate (R09945, EC 2.7.1.175). Catalysed by maltokinase: SAZ_29415.
- Maltodextrin => Maltose. Maltodextrin + H2O <=> Maltose (R11262, EC 3.2.1.1). Catalysed by alpha-amylase: SAZ_36050; maltose alpha-D-glucosyltransferase / alpha-amylase: SAZ_29420.
- Sucrose => D-Glucose + D-Fructose. Sucrose + H2O <=> D-Fructose + D-Glucose (R00801, EC 3.2.1.20). Catalysed by alpha-glucosidase: SAZ_08940, SAZ_14835, SAZ_14855, SAZ_33530, SAZ_36415.
- D-Fructose => D-Fructose 6-phosphate. ATP + D-Fructose <=> ADP + D-Fructose 6-phosphate (R00760, EC 2.7.1.4). Catalysed by fructokinase: SAZ_13505.
- Sucrose => Sucrose 6-phosphate. Sucrose + Protein N(pi)-phospho-L-histidine <=> Sucrose 6-phosphate + Protein histidine (R00811, EC 2.7.1.211). Catalysed by sucrose PTS system EIIBCA or EIIBC component: SAZ_25645.
- beta-D-Glucoside => D-Glucose. beta-D-Glucoside + H2O <=> D-Glucose + ROH (R03527, EC 3.2.1.21). Catalysed by beta-glucosidase: SAZ_15810, SAZ_36290; beta-glucosidase: SAZ_16355.

[Compounds on the reference map, across all species]
UDP-glucose; D-Glucose; D-Fructose 6-phosphate; Sucrose; D-Glucose 6-phosphate; D-Fructose; D-Glucose 1-phosphate; Cellobiose; Maltose; Isomaltose; Starch; Dextran; GDP-glucose; ADP-glucose; CDP-glucose; beta-D-Glucose 1-phosphate; alpha,alpha'-Trehalose 6-phosphate; Amylose; Dextrin; Cellulose; beta-D-Glucoside; 1,3-beta-D-Glucan; Cyclomaltodextrin; alpha,alpha-Trehalose; alpha-D-Glucose 1,6-bisphosphate; Levanbiose; Cellodextrin; Maltodextrin; Sucrose 6'-phosphate; Maltose 6'-phosphate; (2,1-beta-D-Fructosyl)n; 6-Phospho-beta-D-glucosyl-(1,4)-D-glucose; 3-Ketosucrose; Levan; 1-alpha-D-[(1->4)-alpha-D-Glucosyl](n-1)-alpha-D-glucopyranoside; Sucrose 6-phosphate; alpha-Maltose 1-phosphate

This pathway is Starch and sucrose metabolism - Streptomyces noursei ZPM.
KEGG pathway sall00500
Class: Metabolism > Carbohydrate metabolism

[Related pathways]
- Glycolysis / Gluconeogenesis; Mycolic acid biosynthesis; Amino sugar and nucleotide sugar metabolism
